Pathway: Caffeine metabolism - Purpureocillium takamizusanense
KEGG pathway ptkz00232
Organism: Purpureocillium takamizusanense (Eukaryotes > Fungi > Ascomycetes > Sordariomycetes)
Projected from a reference pathway through KEGG orthologs, so not all of it need apply to this organism.
Class: Metabolism > Biosynthesis of other secondary metabolites

Reactions
- 1-Methylxanthine => 1-Methyluric acid. 1-Methylxanthine + H2O + Oxygen <=> 1-Methyluric acid + Hydrogen peroxide (R07942, EC 1.17.3.2). Catalysed by xanthine dehydrogenase/oxidase: JDV02_010334.
- 1,3,7-Trimethyluric acid => 3,6,8-Trimethylallantoin. 1,3,7-Trimethyluric acid + Oxygen + 2 H2O <=> 3,6,8-Trimethylallantoin + CO2 + Hydrogen peroxide (R07981, EC 1.7.3.3). Catalysed by urate oxidase: JDV02_003613.
- 1,7-Dimethylxanthine => 1,7-Dimethyluric acid. 1,7-Dimethylxanthine + Oxygen + H2O <=> 1,7-Dimethyluric acid + Hydrogen peroxide (R07977, EC 1.17.3.2). Catalysed by xanthine dehydrogenase/oxidase: JDV02_010334.
- Theobromine => 3,7-Dimethyluric acid. Theobromine + H2O + Oxygen <=> 3,7-Dimethyluric acid + Hydrogen peroxide (R07978, EC 1.17.3.2). Catalysed by xanthine dehydrogenase/oxidase: JDV02_010334.
- 7-Methylxanthine => 7-Methyluric acid. 7-Methylxanthine + Oxygen + H2O <=> 7-Methyluric acid + Hydrogen peroxide (R07979, EC 1.17.3.2). Catalysed by xanthine dehydrogenase/oxidase: JDV02_010334.
